Organism: Brassica rapa
Source: MapMan bin assignment (PLAZA 5.0)

Genes assigned to this bin (4):
BraA05t20408Z BraA08t35497Z BraA09t42022Z BraA10t42792Z

MapMan bin: Photosynthesis > photophosphorylation > photosystem II > PS-II complex > oxygen-evolving center (OEC) extrinsic components > component OEC23/PsbP
Identifier: 1.1.1.2.2.2
Parent bin: Photosynthesis > photophosphorylation > photosystem II > PS-II complex > oxygen-evolving center (OEC) extrinsic components
